A KEGG organism pathway
Organism: Tepidibacter aestuarii (Prokaryotes > Bacteria > Clostridia > Tepidibacter)
Derived from the reference map by orthology, which does not show that the pathway is active here.

Reactions
5-Hydroxy-L-tryptophan => Serotonin. 5-Hydroxy-L-tryptophan <=> Serotonin + CO2 (R02701, EC 4.1.1.28). Catalysed by aromatic-L-amino-acid/L-tryptophan decarboxylase: T8CH_1960.
L-Tryptophan => Tryptamine. L-Tryptophan <=> Tryptamine + CO2 (R00685, EC 4.1.1.105, 4.1.1.28). Catalysed by aromatic-L-amino-acid/L-tryptophan decarboxylase: T8CH_1960.
3-Hydroxykynurenamine => 4,8-Dihydroxyquinoline. 3-Hydroxykynurenamine + Oxygen <=> 4,8-Dihydroxyquinoline + Ammonia + Hydrogen peroxide (R04907, EC 1.4.3.4). Catalysed by monoamine oxidase: T8CH_0713.
2-Oxoadipate => Glutaryl-CoA. 2-Oxoadipate + CoA + NAD+ <=> Glutaryl-CoA + CO2 + NADH + H+ (R01933, EC 1.2.1.-). Catalysed by dihydrolipoyl dehydrogenase: bfmBC (T8CH_0656), T8CH_0757, bfmBC (T8CH_2918).
Acetoacetyl-CoA => Acetyl-CoA. 2 Acetyl-CoA <=> CoA + Acetoacetyl-CoA (R00238, EC 2.3.1.9). Catalysed by acetyl-CoA C-acetyltransferase: mmgA (T8CH_2395), T8CH_2509.
5-Hydroxykynurenine => 5-Hydroxykynurenamine. 5-Hydroxykynurenamine + CO2 <=> 5-Hydroxykynurenine (R04909, EC 4.1.1.28). Catalysed by aromatic-L-amino-acid/L-tryptophan decarboxylase: T8CH_1960.
5-Hydroxykynurenamine => 4,6-Dihydroxyquinoline. 5-Hydroxykynurenamine + H2O + Oxygen <=> 4,6-Dihydroxyquinoline + Ammonia + Hydrogen peroxide + H2O (R04908, EC 1.4.3.4). Catalysed by monoamine oxidase: T8CH_0713.
Serotonin => 5-Hydroxyindoleacetaldehyde. Serotonin + H2O + Oxygen <=> 5-Hydroxyindoleacetaldehyde + Ammonia + Hydrogen peroxide (R02908, EC 1.4.3.4). Catalysed by monoamine oxidase: T8CH_0713.
Tryptamine => Indole-3-acetaldehyde. Tryptamine + H2O + Oxygen <=> Indole-3-acetaldehyde + Ammonia + Hydrogen peroxide (R02173, EC 1.4.3.4). Catalysed by monoamine oxidase: T8CH_0713.

The pathway described above: Tryptophan metabolism - Tepidibacter aestuarii
KEGG pathway teb00380
Class: Metabolism > Amino acid metabolism
